A KEGG organism pathway
Organism: Pseudomonas citronellolis (Prokaryotes > Bacteria > other Gammaproteobacteria > Pseudomonas)
Genes are placed on KEGG's reference pathway by orthology. The organism may not use every step.

[Reaction sequence 1 (genes listed for only part of it)]
1. UDP-N-acetyl-alpha-D-glucosamine => UDP-3-O-(3-hydroxytetradecanoyl)-N-acetylglucosamine. (3R)-3-Hydroxytetradecanoyl-[acyl-carrier protein] + UDP-N-acetyl-alpha-D-glucosamine <=> Acyl-carrier protein + UDP-3-O-(3-hydroxytetradecanoyl)-N-acetylglucosamine (R04567, EC 2.3.1.129). Catalysed by UDP-N-acetylglucosamine acyltransferase: lpxA (PcP3B5_47600).
2. UDP-3-O-(3-hydroxytetradecanoyl)-N-acetylglucosamine => UDP-3-O-(3-hydroxytetradecanoyl)-D-glucosamine. UDP-3-O-(3-hydroxytetradecanoyl)-N-acetylglucosamine + H2O <=> UDP-3-O-(3-hydroxytetradecanoyl)-D-glucosamine + Acetate (R04587, EC 3.5.1.108). Catalysed by UDP-3-O-[3-hydroxymyristoyl] N-acetylglucosamine deacetylase: lpxC (PcP3B5_12280).
3. UDP-3-O-(3-hydroxytetradecanoyl)-D-glucosamine => UDP-2,3-bis(3-hydroxytetradecanoyl)glucosamine. UDP-3-O-(3-hydroxytetradecanoyl)-D-glucosamine + (3R)-3-Hydroxytetradecanoyl-[acyl-carrier protein] <=> UDP-2,3-bis(3-hydroxytetradecanoyl)glucosamine + Acyl-carrier protein (R04550, EC 2.3.1.191). Catalysed by UDP-3-O-[3-hydroxymyristoyl] glucosamine N-acyltransferase: lpxD (PcP3B5_47620).
4. UDP-2,3-bis(3-hydroxytetradecanoyl)glucosamine => Lipid X. UDP-2,3-bis(3-hydroxytetradecanoyl)glucosamine + H2O <=> UMP + Lipid X (R04549, EC 3.6.1.54). Catalysed by UDP-2,3-diacylglucosamine hydrolase: lpxH (PcP3B5_20470).
5. UDP-2,3-bis(3-hydroxytetradecanoyl)glucosamine + Lipid X => Lipid A disaccharide. UDP-2,3-bis(3-hydroxytetradecanoyl)glucosamine + Lipid X <=> UDP + Lipid A disaccharide (R04606, EC 2.4.1.182). Catalysed by lipid-A-disaccharide synthase: lpxB (PcP3B5_47590).
6. Lipid A disaccharide => 2,3,2'3'-Tetrakis(3-hydroxytetradecanoyl)-D-glucosaminyl-1,6-beta-D-glucosamine 1,4'-bisphosphate. ATP + Lipid A disaccharide <=> ADP + 2,3,2'3'-Tetrakis(3-hydroxytetradecanoyl)-D-glucosaminyl-1,6-beta-D-glucosamine 1,4'-bisphosphate (R04657, EC 2.7.1.130). Catalysed by tetraacyldisaccharide 4'-kinase: lpxK (PcP3B5_19500).
7. 2,3,2'3'-Tetrakis(3-hydroxytetradecanoyl)-D-glucosaminyl-1,6-beta-D-glucosamine 1,4'-bisphosphate => 3-Deoxy-D-manno-octulosonyl-lipid IV(A). 2,3,2'3'-Tetrakis(3-hydroxytetradecanoyl)-D-glucosaminyl-1,6-beta-D-glucosamine 1,4'-bisphosphate + CMP-3-deoxy-D-manno-octulosonate <=> 3-Deoxy-D-manno-octulosonyl-lipid IV(A) + CMP (R04658, EC 2.4.99.12). Catalysed by 3-deoxy-D-manno-octulosonic-acid transferase: waaA (PcP3B5_57410).
8. 3-Deoxy-D-manno-octulosonyl-lipid IV(A) => KDO2-lipid IVA. 3-Deoxy-D-manno-octulosonyl-lipid IV(A) + CMP-3-deoxy-D-manno-octulosonate <=> KDO2-lipid IVA + CMP (R05074, EC 2.4.99.13). Catalysed by 3-deoxy-D-manno-octulosonic-acid transferase: waaA.
9. KDO2-lipid IVA => Lauroyl-KDO2-lipid IV(A). Dodecanoyl-[acyl-carrier protein] + KDO2-lipid IVA <=> Lauroyl-KDO2-lipid IV(A) + Acyl-carrier protein (R05146, EC 2.3.1.241). Catalysed by Kdo2-lipid IVA lauroyltransferase/acyltransferase: htrB_1 (PcP3B5_00130), htrB_2 (PcP3B5_45480).
10. Lauroyl-KDO2-lipid IV(A) => KDO2-lipid A. Reaction R05075. No gene is listed for this step.

[Further reactions]
* 1-Dephospho-KDO2-lipid A => 1-PEtN-KDO2-lipid A. Phosphatidylethanolamine + 1-Dephospho-KDO2-lipid A <=> Diacylglycerol + 1-PEtN-KDO2-lipid A (R12202, EC 2.7.8.43). Catalysed by lipid A ethanolaminephosphotransferase: eptA (PcP3B5_14840).
* Undecaprenyl phosphate alpha-L-Ara4N + 2,3,2'3'-Tetrakis(3-hydroxytetradecanoyl)-D-glucosaminyl-1,6-beta-D-glucosamine 1,4'-bisphosphate => Lipid IIA. Undecaprenyl phosphate alpha-L-Ara4N + 2,3,2'3'-Tetrakis(3-hydroxytetradecanoyl)-D-glucosaminyl-1,6-beta-D-glucosamine 1,4'-bisphosphate <=> Lipid IIA + di-trans,poly-cis-Undecaprenyl phosphate (R09773, EC 2.4.2.43). Catalysed by 4-amino-4-deoxy-L-arabinose transferase: arnT_1 (PcP3B5_10950).
* Lipid IVB => Deacyl-lipid IVB. Lipid IVB + H2O <=> Deacyl-lipid IVB + (R)-3-Hydroxymyristic acid (R12198, EC 3.1.1.-). Catalysed by lipid A 3-O-deacylase: pagL (PcP3B5_09740).
* Undecaprenyl phosphate alpha-L-Ara4N + Lipid IVB => Lipid IIB. Undecaprenyl phosphate alpha-L-Ara4N + Lipid IVB <=> Lipid IIB + di-trans,poly-cis-Undecaprenyl phosphate (R12207, EC 2.4.2.43). Catalysed by 4-amino-4-deoxy-L-arabinose transferase: arnT_1.
* 2,3,2'3'-Tetrakis(3-hydroxytetradecanoyl)-D-glucosaminyl-1,6-beta-D-glucosamine 1,4'-bisphosphate => Deacyl-lipid IVA. 2,3,2'3'-Tetrakis(3-hydroxytetradecanoyl)-D-glucosaminyl-1,6-beta-D-glucosamine 1,4'-bisphosphate + H2O <=> Deacyl-lipid IVA + (R)-3-Hydroxymyristic acid (R12199, EC 3.1.1.-). Catalysed by lipid A 3-O-deacylase: pagL.
* Undecaprenyl phosphate alpha-L-Ara4N + KDO2-lipid A => alpha-Kdo-(2->4)-alpha-Kdo-(2->6)-[4-P-L-Ara4N]-lipid A. KDO2-lipid A + Undecaprenyl phosphate alpha-L-Ara4N <=> alpha-Kdo-(2->4)-alpha-Kdo-(2->6)-[4-P-L-Ara4N]-lipid A + di-trans,poly-cis-Undecaprenyl phosphate (R09781, EC 2.4.2.43). Catalysed by 4-amino-4-deoxy-L-arabinose transferase: arnT_1.
* KDO2-lipid A => KDO2-lipid A 1-(2-aminoethyl diphosphate). Phosphatidylethanolamine + KDO2-lipid A <=> Diacylglycerol + KDO2-lipid A 1-(2-aminoethyl diphosphate) (R11555, EC 2.7.8.43). Catalysed by lipid A ethanolaminephosphotransferase: eptA.
* KDO2-lipid A 1-(2-aminoethyl diphosphate) => KDO2-lipid A 1,4'-bis(2-aminoethyl diphosphate). Phosphatidylethanolamine + KDO2-lipid A 1-(2-aminoethyl diphosphate) <=> Diacylglycerol + KDO2-lipid A 1,4'-bis(2-aminoethyl diphosphate) (R11557, EC 2.7.8.43). Catalysed by lipid A ethanolaminephosphotransferase: eptA.
* KDO2-lipid A => (S)-2-Hydroxymyristate-modified lipid A. KDO2-lipid A + 2-Oxoglutarate + Oxygen <=> (S)-2-Hydroxymyristate-modified lipid A + Succinate + CO2 (R12210, EC 1.14.11.-). Catalysed by beta-hydroxylase: PcP3B5_11090, PcP3B5_48290.
* Octadecanoyl-[acyl-carrier protein] + H. pylori KDO2-lipid IVA <=> Stearoyl-KDO2-lipid IVA + Acyl-carrier protein (R12193, EC 2.3.1.-). Catalysed by Kdo2-lipid IVA lauroyltransferase/acyltransferase: htrB_1, htrB_2.
* 3-Deoxy-D-manno-octulosonyl-lipid IV(A) + CMP-3-deoxy-D-manno-octulosonate <=> Di[3-deoxy-D-manno-octulosonyl]-lipid IV(A) + CMP (R06285, EC 2.4.99.13). Catalysed by 3-deoxy-D-manno-octulosonic-acid transferase: waaA.

[Other genes on the map]
* rfaC (PcP3B5_57640): Lipopolysaccharide heptosyltransferase 1 [K02841; EC 2.4.99.23]
* rfaF (PcP3B5_57650): ADP-heptose--LPS heptosyltransferase 2 [K02843; EC 2.4.99.24]
* rfaP (PcP3B5_57620): Lipopolysaccharide core heptose(I) kinase RfaP [K02848; EC 2.7.1.235]
* eptC (PcP3B5_11040): Phosphoethanolamine transferase EptC [K19353; EC 2.7.8.-]
* rfaG (PcP3B5_57630): Lipopolysaccharide core biosynthesis protein RfaG [K02844; EC 2.4.1.-]

The pathway described above: Lipopolysaccharide biosynthesis - Pseudomonas citronellolis
KEGG pathway pcq00540
Class: Metabolism > Glycan biosynthesis and metabolism
